Dimethylallyl diphosphate biosynthesis in Allobranchiibius huperziae

Class: Isoprenoid biosynthesis. Proteins placed by automatic annotation (unreviewed entries).

Sub-pathway: dimethylallyl diphosphate from (2E)-4-hydroxy-3-methylbutenyl diphosphate
Step 1 of 1: 4-hydroxy-3-methylbut-2-enyl diphosphate reductase (EC 1.17.7.4). Genes: ispH (HNR15_000749, A0A853D8K8)
  isopentenyl diphosphate + 2 oxidized [2Fe-2S]-[ferredoxin] + H2O = (2E)-4-hydroxy-3-methylbut-2-enyl diphosphate + 2 reduced [2Fe-2S]-[ferredoxin] + 2 H(+) [RHEA:24488]
  dimethylallyl diphosphate + 2 oxidized [2Fe-2S]-[ferredoxin] + H2O = (2E)-4-hydroxy-3-methylbut-2-enyl diphosphate + 2 reduced [2Fe-2S]-[ferredoxin] + 2 H(+) [RHEA:24825]
Step 1 of 1: 4-hydroxy-3-methylbut-2-enyl diphosphate reductase (EC 1.17.7.4). Genes: ispH (HNR15_002604, A0A853DLN1)
  dimethylallyl diphosphate + 2 oxidized [2Fe-2S]-[ferredoxin] + H2O = (2E)-4-hydroxy-3-methylbut-2-enyl diphosphate + 2 reduced [2Fe-2S]-[ferredoxin] + 2 H(+) [RHEA:24825]
  isopentenyl diphosphate + 2 oxidized [2Fe-2S]-[ferredoxin] + H2O = (2E)-4-hydroxy-3-methylbut-2-enyl diphosphate + 2 reduced [2Fe-2S]-[ferredoxin] + 2 H(+) [RHEA:24488]

Sub-pathway: dimethylallyl diphosphate from isopentenyl diphosphate
Step 1 of 1: isopentenyl-diphosphate Delta-isomerase (EC 5.3.3.2). Genes: idi (HNR15_003033, A0A853DN80)
  isopentenyl diphosphate = dimethylallyl diphosphate [RHEA:23284]
